Pathway: Methane metabolism - Mycolicibacterium fortuitum
KEGG pathway mft00680
Organism: Mycolicibacterium fortuitum (Prokaryotes > Bacteria > Actinomycetota > Mycolicibacterium)
Derived from the reference map by orthology, which does not show that the pathway is active here.
Class: Metabolism > Energy metabolism

Methane is metabolized principally by methanotrophs and methanogens in the global carbon cycle. Methanotrophs consume methane as the only source of carbon, while methanogens produce methane as a metabolic byproduct. Methylotrophs, which are microorganisms that can obtain energy for growth by oxidizing one-carbon compounds, such as methanol and methane, are situated between methanotrophs and methanogens. Methanogens can obtain energy for growth by converting a limited number of substrates to methane under anaerobic conditions. Three types of methanogenic pathways are known: CO2 to methane, methanol to methane, and acetate to methane. Methanogens use 2-mercaptoethanesulfonate (CoM; coenzyme M) as the terminal methyl carrier in methanogenesis and have four enzymes for CoM biosynthesis. Coenzyme B-Coenzyme M heterodisulfide reductase (Hdr), requiring for the final reaction steps of methanogenic pathway, is divided into two types: cytoplasmic HdrABC in most methanogens and membrane-bound HdrED in Methanosarcina species. In methanotrophs and methyltrophs methane is oxidized to form formaldehyde, which is at the diverging point for further oxidation to CO2 for energy source and assimilation for biosynthesis. There are three pathways that convert formaldehyde to C2 or C3 compounds: serine pathway, ribulose monophosphate pathway, and xylulose monophosphate pathway. The first two pathways are found in prokaryotes and the third is found in yeast. As a special case of methylotrophs, various amines can be used as carbon sources in trimethylamine metabolism.

Formaldehyde assimilation, ribulose monophosphate pathway (module M00345, partly present)
1) D-Ribulose 5-phosphate + Formaldehyde => D-arabino-Hex-3-ulose 6-phosphate. Reaction R05338. No gene is listed for this step.
2) D-arabino-Hex-3-ulose 6-phosphate => D-Fructose 6-phosphate. Reaction R05339. No gene is listed for this step.
3) D-Fructose 6-phosphate => D-Fructose 1,6-bisphosphate. ATP + D-Fructose 6-phosphate <=> ADP + D-Fructose 1,6-bisphosphate (R00756, EC 2.7.1.11). Catalysed by ATP-dependent phosphofructokinase / diphosphate-dependent phosphofructokinase: XA26_23390.
4) D-Fructose 1,6-bisphosphate <=> D-Glyceraldehyde 3-phosphate. D-Fructose 1,6-bisphosphate <=> Glycerone phosphate + D-Glyceraldehyde 3-phosphate (R01068, EC 4.1.2.13). Catalysed by fructose-bisphosphate aldolase, class I: XA26_32860; fructose-bisphosphate aldolase, class II: XA26_07090.

Further reactions
Glycine => L-Serine. 5,10-Methylenetetrahydrofolate + Glycine + H2O <=> Tetrahydrofolate + L-Serine (R00945, EC 2.1.2.1). Catalysed by glycine hydroxymethyltransferase: XA26_46840.
2-Phospho-D-glycerate <=> Phosphoenolpyruvate. 2-Phospho-D-glycerate <=> Phosphoenolpyruvate + H2O (R00658, EC 4.2.1.11). Catalysed by enolase 1/2/3: XA26_48230.
Phosphoenolpyruvate => Oxaloacetate. Orthophosphate + Oxaloacetate <=> H2O + Phosphoenolpyruvate + CO2 (R00345, EC 4.1.1.31). Catalysed by phosphoenolpyruvate carboxylase: XA26_29140.
Oxaloacetate => (S)-Malate. (S)-Malate + NAD+ <=> Oxaloacetate + NADH + H+ (R00342, EC 1.1.1.37). Catalysed by malate dehydrogenase: XA26_18340.
(2R)-3-Sulfolactate => 3-Sulfopyruvate. (2R)-3-Sulfolactate + NAD+ <=> 3-Sulfopyruvate + NADH + H+ (R07136, EC 1.1.1.37). Catalysed by malate dehydrogenase: XA26_18340.
D-Fructose 1,6-bisphosphate => D-Fructose 6-phosphate. D-Fructose 1,6-bisphosphate + H2O <=> D-Fructose 6-phosphate + Orthophosphate (R00762, EC 3.1.3.11). Catalysed by fructose-1,6-bisphosphatase II: XA26_46740.
L-Serine => 5,10-Methylenetetrahydromethanopterin. L-Serine + 5,6,7,8-Tetrahydromethanopterin <=> 5,10-Methylenetetrahydromethanopterin + Glycine + H2O (R09099, EC 2.1.2.1). Catalysed by glycine hydroxymethyltransferase: XA26_46840.
S-(Hydroxymethyl)glutathione => S-Formylglutathione. S-(Hydroxymethyl)glutathione + NAD+ <=> S-Formylglutathione + NADH + H+ (R06983, EC 1.1.1.284). Catalysed by S-(hydroxymethyl)glutathione dehydrogenase / alcohol dehydrogenase: XA26_01600, XA26_09810.
Methylamine => N-Methyl-L-glutamate. Methylamine + L-Glutamate <=> Ammonia + N-Methyl-L-glutamate (R01586, EC 2.1.1.21). Catalysed by methylamine---glutamate N-methyltransferase subunit A: XA26_56370; methylamine---glutamate N-methyltransferase subunit B: XA26_56380; methylamine---glutamate N-methyltransferase subunit C: XA26_56390.

Modules complete in this genome
Serine biosynthesis, glycerate-3P => serine (M00020)
